Organism: Trifolium pratense
Source: PlantRegMap
Method: promoter motif matches that lie in conserved elements or pass the FunTFBS conservation filter

Targets with a functional binding site (FunTFBS) (5):
Tp57577_TGAC_v2_gene24677, Tp57577_TGAC_v2_gene25814, Tp57577_TGAC_v2_gene38277, Tp57577_TGAC_v2_gene39809, Tp57577_TGAC_v2_gene8265

Targets with a motif in a conserved element (14):
Tp57577_TGAC_v2_gene22890, Tp57577_TGAC_v2_gene33756, Tp57577_TGAC_v2_gene26342, Tp57577_TGAC_v2_gene39202, Tp57577_TGAC_v2_gene37085, Tp57577_TGAC_v2_gene24261, Tp57577_TGAC_v2_gene20044, Tp57577_TGAC_v2_gene12273, Tp57577_TGAC_v2_gene26674, Tp57577_TGAC_v2_gene1074, Tp57577_TGAC_v2_gene38866, Tp57577_TGAC_v2_gene26368, Tp57577_TGAC_v2_gene38112, Tp57577_TGAC_v2_gene7815

Regulon: Tp57577_TGAC_v2_gene29251 targets
